IMP biosynthesis via salvage pathway in Chelonobacter oris

Class: Purine metabolism. Proteins placed by automatic annotation (unreviewed entries).

Sub-pathway: IMP from hypoxanthine
Step 1 of 1: hypoxanthine phosphoribosyltransferase (EC 2.4.2.8). Genes: OA57_09260 (A0A0A3AKG6)
  GMP + diphosphate = guanine + 5-phospho-alpha-D-ribose 1-diphosphate [RHEA:25424]
  IMP + diphosphate = hypoxanthine + 5-phospho-alpha-D-ribose 1-diphosphate [RHEA:17973]
